Clusters of the STRING functional association network
Organism: Chromohalobacter israelensis DSM 3043

Mixed, incl. Iron-sulfur cluster assembly, and Aminotransferase class-V: djlA, CSAL_RS06265, sufB, sufC, sufD, CSAL_RS06285, sufT, CSAL_RS06295, CSAL_RS08545, CSAL_RS09570, nfuA, grxD, rimI, CSAL_RS15125, CSAL_RS15130, CSAL_RS15135, erpA
Iron-sulfur cluster assembly complex, and Cysteine desulfurase: sufB, sufC, sufD, CSAL_RS06285, sufT, CSAL_RS09570
FeS cluster biogenesis, and BolA protein: djlA, nfuA, grxD, CSAL_RS15130, erpA
Mixed, incl. Thiamine biosynthesis protein (ThiI), and Post-translational protein modification: CSAL_RS12390, nudJ, mnmA, hflD, CSAL_RS12415, CSAL_RS12420
Biotin metabolic process, and Thiamine diphosphate metabolic process: thiC, CSAL_RS05905, CSAL_RS05910, bioA, bioD, bioC, CSAL_RS05930, bioF, bioB, recC, recB, recD, CSAL_RS05960, CSAL_RS07810, CSAL_RS11100, thiD, thiG, thiS, thiE
Biotin metabolic process, and Double-strand break repair: CSAL_RS05905, CSAL_RS05910, bioA, bioD, bioC, CSAL_RS05930, bioF, bioB, recC, recB, recD, CSAL_RS05960
Biotin metabolic process: bioA, bioD, bioC, CSAL_RS05930, bioF, bioB
Thiamine diphosphate metabolic process, and ThiF family: thiC, CSAL_RS07810, CSAL_RS11100, thiD, thiG, thiS, thiE
Mixed, incl. Potassium ion transport, and Protein kinase-like domain superfamily: CSAL_RS03665, CSAL_RS03670, CSAL_RS03675, CSAL_RS03680, CSAL_RS04845, CSAL_RS04850, CSAL_RS04855, CSAL_RS05580, CSAL_RS07550, CSAL_RS08500, CSAL_RS10185, CSAL_RS11060, CSAL_RS11600, CSAL_RS16985, CSAL_RS11660, srkA, CSAL_RS11790, CSAL_RS11795, CSAL_RS14175, tsaA, def, fmt, rsmB, CSAL_RS14530, trkA, CSAL_RS14540, CSAL_RS14550, CSAL_RS14780, CSAL_RS16715
Mixed, incl. Potassium ion transport, and Protein kinase-like domain superfamily: CSAL_RS03665, CSAL_RS03670, CSAL_RS03675, CSAL_RS03680, CSAL_RS04845, CSAL_RS04850, CSAL_RS04855, CSAL_RS05580, CSAL_RS07550, CSAL_RS08500, CSAL_RS10185, CSAL_RS11060, CSAL_RS11600, CSAL_RS11790, CSAL_RS11795, CSAL_RS14175, def, fmt, rsmB, CSAL_RS14530, trkA, CSAL_RS14540, CSAL_RS14780, CSAL_RS16715
Mixed, incl. Potassium ion transmembrane transport, and NusB family: CSAL_RS03665, CSAL_RS03670, CSAL_RS03675, CSAL_RS03680, CSAL_RS05580, CSAL_RS07550, CSAL_RS11060, CSAL_RS11600, def, fmt, rsmB, CSAL_RS14530, trkA, CSAL_RS14540, CSAL_RS14780
Mixed, incl. Potassium transport, and NusB family: CSAL_RS11600, def, fmt, rsmB, CSAL_RS14530, trkA, CSAL_RS14540
Mixed, incl. Flavodoxin-like fold, and Voltage-gated channel activity: CSAL_RS04845, CSAL_RS04850, CSAL_RS04855, CSAL_RS14175, CSAL_RS16715
Mixed, incl. Adenylylsulfate kinase activity, and Serine/threonine-protein kinase: CSAL_RS16985, CSAL_RS11660, srkA, tsaA, CSAL_RS14550
Mixed, incl. Pyrroloquinoline quinone biosynthetic process, and rRNA pseudouridine synthesis: CSAL_RS03595, CSAL_RS03600, smc, CSAL_RS04285, Csal_0843, pqqB, pqqC, pqqD, pqqE, CSAL_RS04320, scpB, rluB, rsuA, CSAL_RS09910, rarD, CSAL_RS09920, cmk, der
Mixed, incl. Pyrroloquinoline quinone biosynthetic process, and Chromosome partition: CSAL_RS04285, Csal_0843, pqqB, pqqC, pqqD, pqqE, CSAL_RS04320, scpB, rluB, cmk, der
Chromosome partition, and rRNA pseudouridine synthesis: CSAL_RS04320, scpB, rluB, cmk, der
L28p-like, and Zinc-binding ribosomal protein: rpsT, rpmE, rpmF, rpmG, rpmB
Valine, leucine and isoleucine biosynthesis, and Pyruvate metabolism: ilvA, CSAL_RS00725, CSAL_RS01260, CSAL_RS01605, lldD, CSAL_RS02560, ilvN, ilvC, CSAL_RS02790, CSAL_RS03120, oadG, oadA, CSAL_RS03590, fdhA, CSAL_RS05110, fdhF, purU, CSAL_RS05180, CSAL_RS05815, CSAL_RS05830, CSAL_RS06845, CSAL_RS07925, ppc, CSAL_RS09315, CSAL_RS09720, fdh3B, CSAL_RS09730, ppsA, ppsR, purU-2, fumC, leuB, leuD, leuC, leuA, leuA-2, mqo, pckA, ilvD, eutB, CSAL_RS14055, CSAL_RS14375, CSAL_RS14760, CSAL_RS14975, CSAL_RS15935
Pyruvate metabolism, and Formate dehydrogenase (NAD+) activity: CSAL_RS01260, lldD, CSAL_RS03120, oadG, oadA, CSAL_RS03590, fdhA, CSAL_RS05110, fdhF, purU, CSAL_RS05180, CSAL_RS07925, ppc, CSAL_RS09315, CSAL_RS09720, fdh3B, CSAL_RS09730, purU-2, fumC, mqo, pckA, CSAL_RS14975, CSAL_RS15935
Mixed, incl. Malate dehydrogenase activity, and Formate dehydrogenase (NAD+) activity: CSAL_RS03120, fdhA, CSAL_RS05110, fdhF, purU, CSAL_RS09315, CSAL_RS09720, fdh3B, CSAL_RS09730, purU-2, fumC, mqo, CSAL_RS14975
Malate dehydrogenase activity, and Fumarate hydratase activity: CSAL_RS03120, CSAL_RS09315, fumC, mqo, CSAL_RS14975
Formate dehydrogenase (NAD+) activity, and 7Fe ferredoxin: CSAL_RS05110, fdhF, CSAL_RS09720, fdh3B, CSAL_RS09730
Pyruvate metabolism: CSAL_RS01260, lldD, oadG, oadA, CSAL_RS03590, CSAL_RS05180, CSAL_RS07925, ppc, pckA, CSAL_RS15935
Conserved carboxylase domain, and Decarboxylation-driven active transmembrane transporter activity: oadG, oadA, CSAL_RS03590, CSAL_RS07925
Valine, leucine and isoleucine biosynthesis: ilvA, CSAL_RS00725, CSAL_RS01605, CSAL_RS02560, ilvN, ilvC, CSAL_RS02790, CSAL_RS05815, CSAL_RS05830, CSAL_RS06845, leuB, leuD, leuC, leuA, leuA-2, ilvD, eutB, CSAL_RS14055, CSAL_RS14375, CSAL_RS14760
Valine, leucine and isoleucine biosynthesis: ilvA, CSAL_RS00725, CSAL_RS01605, CSAL_RS02560, ilvN, ilvC, CSAL_RS02790, CSAL_RS05815, leuB, leuD, leuC, eutB, CSAL_RS14055, CSAL_RS14375
Branched-chain amino acid biosynthetic process: CSAL_RS02560, ilvN, ilvC, leuB, leuD, leuC
L-threonine ammonia-lyase activity, and Thiamine pyrophosphate enzyme: ilvA, CSAL_RS01605, CSAL_RS02790, eutB, CSAL_RS14375
2-isopropylmalate synthase, and Dehydratase family: CSAL_RS05830, leuA, leuA-2, ilvD, CSAL_RS14760
Citrate cycle (TCA cycle), and Propanoate metabolism: CSAL_RS00365, CSAL_RS02720, CSAL_RS03345, aceE, aceF, acsA, aptA, CSAL_RS05735, gltA, sdhC, sdhD, sdhA, CSAL_RS06185, CSAL_RS06190, odhB, lpdA, sucC, sucD, CSAL_RS06380, gabT, CSAL_RS06560, CSAL_RS07280, CSAL_RS08650, CSAL_RS08655, gbd, acnB, CSAL_RS11655, CSAL_RS12055, prpD, prpC, prpB, CSAL_RS12290, CSAL_RS12755, CSAL_RS14815, acnA, gabD
Citrate cycle (TCA cycle), and Succinate semialdehyde dehydrogenase: CSAL_RS00365, CSAL_RS02720, CSAL_RS03345, aceE, aceF, gltA, sdhC, sdhD, sdhA, CSAL_RS06185, CSAL_RS06190, odhB, lpdA, sucC, sucD, CSAL_RS06380, gabT, CSAL_RS06560, CSAL_RS07280, gbd, acnB, CSAL_RS11655, CSAL_RS12755, acnA, gabD
Citrate cycle (TCA cycle): CSAL_RS02720, aceE, aceF, gltA, sdhC, sdhD, sdhA, CSAL_RS06185, CSAL_RS06190, odhB, lpdA, sucC, sucD, CSAL_RS06380, CSAL_RS07280, acnB, CSAL_RS11655, acnA
Citrate cycle (TCA cycle): aceE, aceF, sdhC, sdhD, sdhA, CSAL_RS06185, CSAL_RS06190, odhB, lpdA, sucC, sucD, CSAL_RS06380
e3 binding domain, and Oxidoreductase activity, acting on the aldehyde or oxo group of donors, disulfide as acceptor: aceE, aceF, CSAL_RS06190, odhB, lpdA, CSAL_RS06380
CoA-ligase, and Succinate dehydrogenase activity: sdhC, sdhD, sdhA, CSAL_RS06185, sucC, sucD
Mixed, incl. Aconitate hydratase activity, and Citrate synthase: CSAL_RS02720, gltA, CSAL_RS07280, acnB, CSAL_RS11655, acnA
Tyrosine metabolism, and Iron-type alcohol dehydrogenase-like: CSAL_RS00365, CSAL_RS03345, gabT, CSAL_RS06560, gbd, CSAL_RS12755, gabD
beta-Alanine metabolism, and AMP binding: acsA, aptA, CSAL_RS05735, CSAL_RS08650, CSAL_RS08655, CSAL_RS12055, CSAL_RS14815
Glyoxylate and dicarboxylate metabolism, and Lactate catabolic process: CSAL_RS01445, mdlC, CSAL_RS02030, CSAL_RS05505, CSAL_RS08120, CSAL_RS09355, CSAL_RS11785, gph, aceA, CSAL_RS13595, glcD, glcE, glcF, CSAL_RS13615, CSAL_RS13840, CSAL_RS14920, glcB, CSAL_RS16290
